2740516.4 (emmamglass/ProbioticsAndWomensHealth): Streptomycin biosynthesis
Organism: Pseudomonas ceruminis
6 reactions and 14 genes.
The model file names no subsystems; reactions are grouped by the subsystem or pathway that their identifiers have in BiGG, VMH, KEGG or MetaCyc, so a group may be only a fragment of its pathway.
Gene identifiers with a prefix, such as ppun:PP4_43050, appear to be sequence matches in KEGG and can belong to other species.

reaction | equation | compartment | EC | gene rule | PMID
Hexokinase | ATP + D-Glucose <-> D-glucose-6-phosphate + ADP + H+ | cytosol | 2.7.1.1, 2.7.1.2 | ppun:PP4_43050 or rgu:A4W93_04245 or upv:EJN92_03410 or upi:EJG51_007175 | -
Dttp:Alpha-D-Glucose-1-Phosphate Thymidylyltransferase | Glucose-1-phosphate + TTP <-> PPi + dTDPglucose | cytosol | 2.7.7.24 | xyl:ET495_09035 or ppu:PP_1783 | -
Dtdp-Glucose 4,6-Dehydratase | dTDPglucose -> H2O + dTDP-4-oxo-6-deoxy-D-glucose | cytosol | 4.2.1.46 | pput:L483_06475 | -
dTDP-4-dehydro-6-deoxy-D-glucose 3,5-epimerase | dTDP-4-oxo-6-deoxy-D-glucose <-> dTDP-4-oxo-L-rhamnose | cytosol | 5.1.3.13 | pmon:X969_05060 or ppw:PputW619_4944 | -
Dtdp-4-Dehydrorhamnose Reductase | NADPH + H+ + dTDP-4-oxo-L-rhamnose <-> dTDP-rhamnose + NADP | cytosol | 1.1.1.133 | ppi:YSA_02200 or ppg:PputGB1_0545 or ppw:PputW619_4945 | -
Myo-Inositol-1(Or 4)-Monophosphatase | Inositol 3-phosphate + H2O -> Phosphate + L-Inositol | cytosol | 3.1.3.25 | rpa:RPA0904 or psv:PVLB_20745 | -

Genes: pmon:X969_05060, ppw:PputW619_4944, ppun:PP4_43050, rgu:A4W93_04245, upv:EJN92_03410, upi:EJG51_007175, ppi:YSA_02200, ppg:PputGB1_0545, ppw:PputW619_4945, pput:L483_06475, xyl:ET495_09035, ppu:PP_1783, rpa:RPA0904, psv:PVLB_20745